Lysine biosynthesis in Candidatus Formimonas warabiya DCMF

Genome GCF_002777255.1 (Clostridia); 10 of 12 orthologous groups present.

- MetL1, Aspartate kinase (COG0527; EC 2.7.2.4): DCMF_RS04430 (WP_148133298.1, 409 aa), DCMF_RS04950 (WP_148133395.1, 406 aa)
  L-aspartate + ATP = 4-phospho-L-aspartate + ADP
- Asd, Aspartate-semialdehyde dehydrogenase (COG0136; EC 1.2.1.11): DCMF_RS03065 (WP_148133069.1, 361 aa), DCMF_RS04945 (WP_148133394.1, 338 aa)
  L-aspartate 4-semialdehyde + phosphate + NADP(+) = 4-phospho-L-aspartate + NADPH + H(+)
- DapA, 4-hydroxy-tetrahydrodipicolinate synthase (COG0329; EC 4.3.3.7): DCMF_RS00420 (WP_148132602.1, 301 aa), DCMF_RS04955 (WP_214659378.1, 294 aa), DCMF_RS14225 (WP_148135032.1, 296 aa), DCMF_RS16660 (WP_148135456.1, 305 aa), DCMF_RS25185 (WP_148136982.1, 298 aa)
  L-aspartate 4-semialdehyde + pyruvate = (2S,4S)-4-hydroxy-2,3,4,5-tetrahydrodipicolinate + H2O + H(+)
- DapB, 4-hydroxy-tetrahydrodipicolinate reductase (COG0289; EC 1.17.1.8): DCMF_RS04930 (WP_148133391.1, 267 aa)
  (1) (S)-2,3,4,5-tetrahydrodipicolinate + NAD(+) + H2O = (2S,4S)-4-hydroxy-2,3,4,5-tetrahydrodipicolinate + NADH + H(+). (2) (S)-2,3,4,5-tetrahydrodipicolinate + NADP(+) + H2O = (2S,4S)-4-hydroxy-2,3,4,5-tetrahydrodipicolinate + NADPH + H(+)
- AbgB, N-acetyldiaminopimelate deacetylase (COG1473; EC 3.5.1.47): DCMF_RS10005 (WP_148134306.1, 381 aa), DCMF_RS14050 (WP_148134999.1, 376 aa), DCMF_RS16510 (WP_148135430.1, 443 aa), DCMF_RS21785 (WP_214658802.1, 394 aa)
  N-acetyl-(2S,6S)-2,6-diaminopimelate + H2O = (2S,6S)-2,6-diaminopimelate + acetate
- DapF, Diaminopimelate epimerase (COG0253; EC 5.1.1.7): DCMF_RS00950 (WP_148132692.1, 277 aa), DCMF_RS21390 (WP_148136306.1, 277 aa), DCMF_RS25660 (WP_148137071.1, 267 aa)
  (2S,6S)-2,6-diaminopimelate = meso-2,6-diaminopimelate
- LysA, Diaminopimelate decarboxylase (COG0019; EC 4.1.1.20): DCMF_RS15805 (WP_148137939.1, 417 aa), DCMF_RS23330 (WP_148136647.1, 379 aa)
  meso-2,6-diaminopimelate + H(+) = L-lysine + CO2
- ARO8, 2-aminoadipate aminotransferase (COG1167; EC 2.6.1.39): DCMF_RS08530 (WP_214659199.1, 485 aa), DCMF_RS13940 (WP_148134981.1, 504 aa), DCMF_RS20160 (WP_148136087.1, 505 aa), DCMF_RS20165 (WP_148136088.1, 394 aa), DCMF_RS23855 (WP_148136740.1, 464 aa)
  L-2-aminoadipate + 2-oxoglutarate = 2-oxoadipate + L-glutamate
- LysX, LysW-2-aminoadipate ligase (COG0189; EC 6.3.2.43): DCMF_RS03975 (WP_148133224.1, 303 aa)
  [amino-group carrier protein]-C-terminal-L-glutamate + L-2-aminoadipate + ATP = [amino-group carrier protein]-C-terminal-N-(1,4-dicarboxybutan-1-yl)-L-glutamine + ADP + phosphate + H(+)
- Saccharopine reductase, EC 1.5.1.10 (COG1748): DCMF_RS23325 (WP_148136646.1, 399 aa)
Not found in this genome: DapD (COG2171), Lys2b (COG3320)
